# Cysteine and methionine metabolism - Rufibacter tibetensis
KEGG pathway rti00270
Organism: Rufibacter tibetensis (Prokaryotes > Bacteria > Bacteroidota > Rufibacter)
Projected from a reference pathway through KEGG orthologs, so not all of it need apply to this organism.
Class: Metabolism > Amino acid metabolism

Methionine degradation (module M00035, complete in this genome):
(1) L-Methionine => S-Adenosyl-L-methionine. Orthophosphate + Diphosphate + S-Adenosyl-L-methionine <=> ATP + L-Methionine + H2O (R00177, EC 2.5.1.6). Catalysed by S-adenosylmethionine synthetase: DC20_11210.
(2) S-Adenosyl-L-methionine => S-Adenosyl-L-homocysteine. S-Adenosyl-L-methionine + DNA cytosine <=> S-Adenosyl-L-homocysteine + 5-Methylcytosine in DNA (R04858, EC 2.1.1.37). Catalysed by DNA (cytosine-5)-methyltransferase 1: DC20_19395.
(3) S-Adenosyl-L-homocysteine => L-Homocysteine. S-Adenosyl-L-homocysteine + H2O <=> Adenosine + L-Homocysteine (R00192, EC 3.13.2.1). Catalysed by adenosylhomocysteinase: DC20_11465.
(4) L-Serine + L-Homocysteine => L-Cystathionine. L-Serine + L-Homocysteine <=> L-Cystathionine + H2O (R01290, EC 4.2.1.22). Catalysed by cystathionine beta-synthase: DC20_04885.

Cysteine biosynthesis, serine => cysteine (module M00021, complete in this genome):
(1) L-Serine <=> O-Acetyl-L-serine. L-Serine + Acetyl-CoA <=> O-Acetyl-L-serine + CoA (R00586, EC 2.3.1.30). Catalysed by serine O-acetyltransferase: DC20_04290.
(2) O-Acetyl-L-serine + Hydrogen sulfide => L-Cysteine. O-Acetyl-L-serine + Hydrogen sulfide <=> L-Cysteine + Acetate (R00897, EC 2.5.1.47). Catalysed by cysteine synthase: DC20_04285.

Methionine biosynthesis, aspartate => homoserine => methionine (module M00017, partly present):
(1) L-Aspartate => 4-Phospho-L-aspartate. ATP + L-Aspartate <=> ADP + 4-Phospho-L-aspartate (R00480, EC 2.7.2.4). Catalysed by aspartate kinase: DC20_03170, DC20_21040; bifunctional aspartokinase / homoserine dehydrogenase 1: DC20_21785.
(2) 4-Phospho-L-aspartate => L-Aspartate 4-semialdehyde. L-Aspartate 4-semialdehyde + Orthophosphate + NADP+ <=> 4-Phospho-L-aspartate + NADPH + H+ (R02291, EC 1.2.1.11). Catalysed by aspartate-semialdehyde dehydrogenase: DC20_11140.
(3) L-Aspartate 4-semialdehyde <=> L-Homoserine. L-Homoserine + NAD+ <=> L-Aspartate 4-semialdehyde + NADH + H+ (R01773, EC 1.1.1.3). Catalysed by homoserine dehydrogenase: DC20_21050; bifunctional aspartokinase / homoserine dehydrogenase 1: DC20_21785. Alternatively: L-Homoserine + NADP+ <=> L-Aspartate 4-semialdehyde + NADPH + H+ (R01775, EC 1.1.1.3). Catalysed by homoserine dehydrogenase: DC20_21050; bifunctional aspartokinase / homoserine dehydrogenase 1: DC20_21785.
(4) L-Homoserine <=> O-Succinyl-L-homoserine. Succinyl-CoA + L-Homoserine <=> CoA + O-Succinyl-L-homoserine (R01777, EC 2.3.1.46). Catalysed by homoserine O-acetyltransferase/O-succinyltransferase: DC20_04610, DC20_21055.
(5) O-Succinyl-L-homoserine => L-Cystathionine. Reaction R03260. No gene is listed for this step.
(6) From the product of step 3: L-Homoserine => O-Phospho-L-homoserine. ATP + L-Homoserine <=> ADP + O-Phospho-L-homoserine (R01771, EC 2.7.1.39). Catalysed by homoserine kinase: DC20_17145.
(7) O-Phospho-L-homoserine => L-Cystathionine. Reaction R13363. No gene is listed for this step.
(8) L-Cystathionine => L-Homocysteine. L-Cystathionine + H2O <=> L-Homocysteine + Ammonia + Pyruvate (R01286, EC 4.4.1.13). Catalysed by cysteine-S-conjugate beta-lyase: DC20_02325.
(9) L-Homocysteine => L-Methionine. 5-Methyltetrahydrofolate + L-Homocysteine <=> Tetrahydrofolate + L-Methionine (R00946, EC 2.1.1.13). Catalysed by 5-methyltetrahydrofolate--homocysteine methyltransferase: DC20_04785.

Further reactions:
S-Adenosylmethioninamine => 5'-Methylthioadenosine. S-Adenosylmethioninamine + Putrescine <=> 5'-Methylthioadenosine + Spermidine (R01920, EC 2.5.1.16). Catalysed by spermidine synthase: DC20_19995.
L-Cystathionine <=> L-Cysteine. L-Cystathionine + H2O <=> L-Cysteine + Ammonia + 2-Oxobutanoate (R01001, EC 4.4.1.1). Catalysed by cystathionine gamma-lyase: DC20_04165.
Methanethiol => L-Methionine. O-Acetyl-L-homoserine + Methanethiol <=> L-Methionine + Acetate (R00651, EC 2.5.1.49). Catalysed by O-acetylhomoserine (thiol)-lyase: DC20_21060.
L-Homoserine => O-Acetyl-L-homoserine. Acetyl-CoA + L-Homoserine <=> CoA + O-Acetyl-L-homoserine (R01776, EC 2.3.1.31). Catalysed by homoserine O-acetyltransferase/O-succinyltransferase: DC20_04610, DC20_21055.
O-Acetyl-L-homoserine => L-Homocysteine. O-Acetyl-L-homoserine + Hydrogen sulfide <=> L-Homocysteine + Acetate (R01287, EC 2.5.1.49). Catalysed by O-acetylhomoserine (thiol)-lyase: DC20_21060.
O-Acetyl-L-homoserine => L-Homocysteine. O-Acetyl-L-homoserine + Thiosulfate + Thioredoxin + H+ <=> L-Homocysteine + Sulfite + Thioredoxin disulfide + Acetate (R02026). Catalysed by O-acetylhomoserine (thiol)-lyase: DC20_21060.
2-Oxobutanoate <=> (S)-2-Aminobutanoate. (S)-2-Aminobutanoate + 2-Oxoglutarate <=> 2-Oxobutanoate + L-Glutamate (R10991, EC 2.6.1.42). Catalysed by branched-chain amino acid aminotransferase: DC20_00515, DC20_02900.
O-Succinyl-L-homoserine => L-Homocysteine. O-Succinyl-L-homoserine + Hydrogen sulfide <=> L-Homocysteine + Succinate (R01288, EC 2.5.1.-). Catalysed by O-succinylhomoserine sulfhydrylase: DC20_04600.
L-Cysteine <=> Pyruvate. L-Cysteine + H2O <=> Hydrogen sulfide + Pyruvate + Ammonia (R00782, EC 4.4.1.1, 4.4.1.13). Catalysed by cystathionine gamma-lyase: DC20_04165; cysteine-S-conjugate beta-lyase: DC20_02325.
3-Sulfino-L-alanine => 3-Sulfinylpyruvate. 3-Sulfino-L-alanine + 2-Oxoglutarate <=> 3-Sulfinylpyruvate + L-Glutamate (R02619, EC 2.6.1.1). Catalysed by aspartate aminotransferase: DC20_13590, DC20_20065.
Mercaptopyruvate => Pyruvate. Mercaptopyruvate + Thioredoxin <=> Hydrogen sulfide + Pyruvate + Thioredoxin disulfide (R03105, EC 2.8.1.2). Catalysed by thiosulfate/3-mercaptopyruvate sulfurtransferase: DC20_02165.
L-Cysteine <=> Mercaptopyruvate. L-Cysteine + 2-Oxoglutarate <=> Mercaptopyruvate + Glutamate (R00896, EC 2.6.1.1). Catalysed by aspartate aminotransferase: DC20_13590, DC20_20065.
L-Cysteate <=> 3-Sulfopyruvate. L-Cysteate + 2-Oxoglutarate <=> 3-Sulfopyruvate + L-Glutamate (R02433, EC 2.6.1.1). Catalysed by aspartate aminotransferase: DC20_13590, DC20_20065.
L-Cystine => Thiocysteine. L-Cystine + H2O <=> Pyruvate + Ammonia + Thiocysteine (R02408, EC 4.4.1.1, 4.4.1.13). Catalysed by cystathionine gamma-lyase: DC20_04165; cysteine-S-conjugate beta-lyase: DC20_02325.
L-Serine => Dehydroalanine. L-Serine <=> Dehydroalanine + H2O (R00590, EC 4.3.1.17). Catalysed by L-serine dehydratase: DC20_09760, DC20_18375.
O-Phospho-L-serine <=> 3-Phosphonooxypyruvate. O-Phospho-L-serine + 2-Oxoglutarate <=> 3-Phosphonooxypyruvate + L-Glutamate (R04173, EC 2.6.1.52). Catalysed by phosphoserine aminotransferase: DC20_09800.
3-Phosphonooxypyruvate <=> 3-Phospho-D-glycerate. 3-Phospho-D-glycerate + NAD+ <=> 3-Phosphonooxypyruvate + NADH + H+ (R01513, EC 1.1.1.95). Catalysed by D-3-phosphoglycerate dehydrogenase / 2-oxoglutarate reductase: DC20_09795, DC20_16410.
O-Phospho-L-serine => L-Cysteine. O-Phospho-L-serine + Hydrogen sulfide <=> L-Cysteine + Orthophosphate (R07274, EC 2.5.1.47). Catalysed by cysteine synthase: DC20_04285.
O-Acetyl-L-serine => S-Sulfo-L-cysteine. O-Acetyl-L-serine + Thiosulfate <=> S-Sulfo-L-cysteine + Acetate (R03132, EC 2.5.1.144). Catalysed by S-sulfo-L-cysteine synthase (O-acetyl-L-serine-dependent): cysM (DC20_20360).
L-Methionine S-oxide => L-Methionine. L-Methionine + Thioredoxin disulfide + H2O <=> L-Methionine S-oxide + Thioredoxin (R02025, EC 1.8.4.14). Catalysed by L-methionine (R)-S-oxide reductase: DC20_07480, DC20_20885.
(2R)-3-Sulfolactate <=> 3-Sulfopyruvate. (2R)-3-Sulfolactate + NAD+ <=> 3-Sulfopyruvate + NADH + H+ (R07136, EC 1.1.1.37). Catalysed by malate dehydrogenase: DC20_02625.

Modules complete in this genome:
Cysteine biosynthesis, serine => cysteine (M00021)
Methionine degradation (M00035)
Cysteine biosynthesis, homocysteine + serine => cysteine (M00338)
